One subsystem of Path2Models BMID000000141765, a genome-scale metabolic model of Pseudoalteromonas sp. (strain SM9913): 7 reactions and 8 genes.
The model assigns no subsystems; reactions are grouped by the KEGG pathway of their KEGG reaction, so a group may be only a fragment of its pathway. Arrows are two-way because the pipeline did not curate directions.

1. Homogentisate:oxygen 1,2-oxidoreductase (decyclizing), EC 1.13.11.5
   H(+) + 4-maleylacetoacetate <-> homogentisate + dioxygen  (intracellular)
   Genes: PSM_B0404 or MetaCyc_GH93_3581_MONOMER

2. 2-phenylacetamide amidohydrolase, EC 3.5.1.4
   H(+) + H2O + 2-phenylacetamide <-> H(+) + NH4(+) + phenylacetate  (intracellular)
   Genes: PSM_B0486

3. R05551, EC 3.5.1.4, 3.5.1.49
   H2O + acrylamide <-> acrylate + NH4(+)  (intracellular)
   Genes: PSM_B0486 or MetaCyc_GH93_3663_MONOMER

4. Acrylonitrile aminohydrolase, EC 3.5.5.1, 3.5.5.5, 3.5.5.7
   H(+) + 2 H2O + acrylonitrile <-> H(+) + acrylate + NH4(+)  (intracellular)

5. acrylamide hydro-lyase, EC 4.2.1.66, 4.2.1.84
   H2O + acrylonitrile <-> acrylamide  (intracellular)

6. 4-Maleylacetoacetate cis-trans-isomerase, EC 5.2.1.2
   4-maleylacetoacetate <-> 4-fumarylacetoacetate(2-)  (intracellular)
   Genes: MetaCyc_GH93_3580_MONOMER

7. 4-fumarylacetoacetate fumarylhydrolase, EC 3.7.1.2
   H2O + 4-fumarylacetoacetate(2-) <-> H(+) + acetoacetate + fumarate(2-)  (intracellular)
   Genes: PSM_A0971 or MetaCyc_GH93_675_MONOMER or MetaCyc_GH93_986_MONOMER

Subsystem: Styrene degradation